Pathway: Ether lipid metabolism - Helicobacter heilmannii
KEGG pathway hhm00565
Organism: Helicobacter heilmannii (Prokaryotes > Bacteria > Campylobacterota > Helicobacter)
Projected from a reference pathway through KEGG orthologs, so not all of it need apply to this organism.
Class: Metabolism > Lipid metabolism

[Reactions]
- O-1-Alk-1-enyl-2-acyl-sn-glycero-3-phosphoethanolamine => 1-(1-Alkenyl)-sn-glycero-3-phosphoethanolamine. O-1-Alk-1-enyl-2-acyl-sn-glycero-3-phosphoethanolamine + H2O <=> 1-(1-Alkenyl)-sn-glycero-3-phosphoethanolamine + Carboxylate (R07379, EC 3.1.1.4). Catalysed by phospholipase A1/A2: BN341_11060, BN341_11090.
- 1-Radyl-2-acyl-sn-glycero-3-phosphocholine => 1-Organyl-2-lyso-sn-glycero-3-phosphocholine. 1-Radyl-2-acyl-sn-glycero-3-phosphocholine + H2O <=> 1-Organyl-2-lyso-sn-glycero-3-phosphocholine + Carboxylate (R07387, EC 3.1.1.4). Catalysed by phospholipase A1/A2: BN341_11060, BN341_11090.
